One carbon pool by folate in Flavobacteriaceae bacterium 3519-10
Subsystem of KBase model GCF_000023725.1, a genome-scale metabolic model of Flavobacteriaceae bacterium 3519-10. It holds 7 reactions and 6 genes.
The model file names no subsystems; reactions are grouped by the subsystem or pathway that their identifiers have in BiGG, VMH, KEGG or MetaCyc, so a group may be only a fragment of its pathway.

1. 5-methyltetrahydrofolate:NADP+ oxidoreductase, EC 1.5.1.20
   NADP + 5-Methyltetrahydrofolate ⇌ NADPH + H+ + 5-10-Methylenetetrahydrofolate  (cytosol)
   Genes: FIC_RS10125

2. 5,10-methylenetetrahydrofolate:NADP+ oxidoreductase, EC 1.5.1.5
   NADP + 5-10-Methylenetetrahydrofolate ⇌ NADPH + 5-10-Methenyltetrahydrofolate  (cytosol)
   Genes: FIC_RS00615

3. 5,10-Methenyltetrahydrofolate 5-hydrolase(decyclizing), EC 3.5.4.9
   H2O + 5-10-Methenyltetrahydrofolate ⇌ H+ + 10-Formyltetrahydrofolate  (cytosol)
   Genes: FIC_RS00615

4. 5-methyltetrahydrofolate:NAD+ oxidoreductase, EC 1.5.1.20
   NAD + 5-Methyltetrahydrofolate ⇌ NADH + H+ + 5-10-Methylenetetrahydrofolate  (cytosol)
   Genes: FIC_RS10125

5. 5-Formyltetrahydrofolate cyclo-ligase (ADP-forming), EC 6.3.3.2
   ATP + 5-Formyltetrahydrofolate → ADP + Phosphate + 5-10-Methenyltetrahydrofolate  (cytosol)
   Genes: FIC_RS10080

6. 5,6,7,8-Tetrahydrofolate:NADP+ oxidoreductase, EC 1.5.1.3
   NADP + Tetrahydrofolate ⇌ NADPH + H+ + Dihydrofolate  (cytosol)
   Genes: FIC_RS06020 and FIC_RS01270 and FIC_RS10795

7. Dihydrofolate:NADP+ oxidoreductase, EC 1.5.1.3
   NADP + Dihydrofolate ⇌ NADPH + H+ + Folate  (cytosol)
   Genes: FIC_RS06020 and FIC_RS01270 and FIC_RS10795

Genes: FIC_RS10125, FIC_RS00615, FIC_RS10080, FIC_RS06020, FIC_RS01270, FIC_RS10795